A KEGG organism pathway
Organism: Frischella perrara (Prokaryotes > Bacteria > other Gammaproteobacteria > Frischella)
Genes are placed on KEGG's reference pathway by orthology. The organism may not use every step.

## Genes
- FPB0191_02270: serine O-acetyltransferase [K00640; EC 2.3.1.30]

The pathway described above: Exopolysaccharide biosynthesis - Frischella perrara
KEGG pathway fpp00543
Class: Metabolism > Glycan biosynthesis and metabolism

Extracellular polysaccharides or exopolysaccharides (EPS) are diverse macromolecules synthesized by microorganisms and secreted into the surrounding environment. Major parts of biofilms for bacterial communities are formed by exopolysaccharides, such as colonic acid, alginate, Psl polysaccharide, poly-N-acetyl-glucosamine and vibrio polysaccharide. Other examples of EPSs include amylovoran and stewartan in plant-pathogenic bacteria, as well as industrially used xanthan.
